Dzip3
Organism: Rattus norvegicus (translated from human by orthology)
Modification: monoubiquitination

Substrates and sites (the sources may list a subunit or partner of the modifying enzyme):
1. H2ac18: Lys119 [SIGNOR; PMID 18206970]
2. H2ac25: Lys119 [SIGNOR; PMID 18206970]
3. H2aj: Lys119 [SIGNOR; PMID 18206970]
4. H2az1: Lys121 [SIGNOR; PMID 18206970]